NACA: predicted functional interactions
Reactome functional interaction network. Organism: Homo sapiens.

NACA has a predicted functional interaction (classifier score) with BTF3L4 (0.92), SRP68 (0.90).